Organism: Davidia involucrata
Source: MapMan bin assignment (PLAZA 5.0)

Genes assigned to this bin (2):
- Dinv21128
- Dinv16504

MapMan bin: RNA biosynthesis > transcriptional regulation > AP2/ERF  transcription factor superfamily > transcription factor (AP2-RAV)
Identifier: 15.5.7.5
Parent bin: RNA biosynthesis > transcriptional regulation > AP2/ERF  transcription factor superfamily
